Fructose and mannose metabolism - Paraburkholderia acidiphila
KEGG pathway pacp00051
Organism: Paraburkholderia acidiphila (Prokaryotes > Bacteria > Betaproteobacteria > Paraburkholderia)
Projected from a reference pathway through KEGG orthologs, so not all of it need apply to this organism.
Class: Metabolism > Carbohydrate metabolism

GDP-Man biosynthesis, Fru-6P => GDP-Man (module M01000, complete in this genome)
Step 1: D-Fructose 6-phosphate <=> D-Mannose 6-phosphate. D-Mannose 6-phosphate <=> D-Fructose 6-phosphate (R00772, EC 5.3.1.8). Catalysed by mannose-1-phosphate guanylyltransferase / mannose-6-phosphate isomerase: FAZ97_02380, FAZ97_03235, FAZ97_08020, FAZ97_20815.
Step 2: D-Mannose 6-phosphate <=> D-Mannose 1-phosphate (R01818, EC 5.4.2.8). Catalysed by phosphomannomutase / phosphoglucomutase: FAZ97_03390.
Step 3: D-Mannose 1-phosphate => GDP-mannose. GTP + D-Mannose 1-phosphate <=> Diphosphate + GDP-mannose (R00885, EC 2.7.7.13). Catalysed by mannose-1-phosphate guanylyltransferase / mannose-6-phosphate isomerase: FAZ97_02380, FAZ97_03235, FAZ97_08020, FAZ97_20815.

GDP-6-deoxy-Tal biosynthesis, GDP-Man => GDP-6-deoxy-Tal (module M01019, complete in this genome)
Step 1: GDP-mannose => GDP-4-dehydro-6-deoxy-D-mannose. GDP-mannose <=> GDP-4-dehydro-6-deoxy-D-mannose + H2O (R00888, EC 4.2.1.47). Catalysed by GDPmannose 4,6-dehydratase: gmd (FAZ97_02395), gmd (FAZ97_03285), gmd (FAZ97_03335).
Step 2: GDP-4-dehydro-6-deoxy-D-mannose => GDP-6-deoxy-D-talose. GDP-6-deoxy-D-talose + NAD+ <=> GDP-4-dehydro-6-deoxy-D-mannose + NADH + H+ (R03396, EC 1.1.1.135). Catalysed by GDP-6-deoxy-D-talose 4-dehydrogenase: FAZ97_03340, FAZ97_20760. Alternatively: GDP-6-deoxy-D-talose + NADP+ <=> GDP-4-dehydro-6-deoxy-D-mannose + NADPH + H+ (R03398, EC 1.1.1.135). Catalysed by GDP-6-deoxy-D-talose 4-dehydrogenase: FAZ97_03340, FAZ97_20760.

Further reactions
  GDP-4-dehydro-6-deoxy-D-mannose => GDP-L-fucose. GDP-L-fucose + NADP+ <=> GDP-4-dehydro-6-deoxy-D-mannose + NADPH + H+ (R05692, EC 1.1.1.271). Catalysed by GDP-L-fucose synthase: FAZ97_02400.
  D-Fructose => D-Fructose 6-phosphate. ATP + D-Fructose <=> ADP + D-Fructose 6-phosphate (R00760, EC 2.7.1.4). Catalysed by fructokinase: FAZ97_00825.
  D-Fructose 1,6-bisphosphate => D-Fructose 6-phosphate. D-Fructose 1,6-bisphosphate + H2O <=> D-Fructose 6-phosphate + Orthophosphate (R00762, EC 3.1.3.11). Catalysed by fructose-1,6-bisphosphatase I: FAZ97_10435.
  D-Fructose 1,6-bisphosphate <=> D-Glyceraldehyde 3-phosphate. D-Fructose 1,6-bisphosphate <=> Glycerone phosphate + D-Glyceraldehyde 3-phosphate (R01068, EC 4.1.2.13). Catalysed by fructose-bisphosphate aldolase, class I: FAZ97_19760; fructose-bisphosphate aldolase, class II: FAZ97_11590.
  D-Glyceraldehyde 3-phosphate <=> Glycerone phosphate (R01015, EC 5.3.1.1). Catalysed by triosephosphate isomerase (TIM): FAZ97_04550.
  D-Fructose 1-phosphate <=> Glycerone phosphate + D-Glyceraldehyde (R02568, EC 4.1.2.13). Catalysed by fructose-bisphosphate aldolase, class I: FAZ97_19760; fructose-bisphosphate aldolase, class II: FAZ97_11590.
  D-Mannose => D-Mannose 6-phosphate. Protein N(pi)-phospho-L-histidine + D-Mannose <=> Protein histidine + D-Mannose 6-phosphate (R02630, EC 2.7.1.191). Catalysed by mannose PTS system EIIA component: FAZ97_01230.
  L-Rhamnofuranose => L-Rhamnono-1,4-lactone. L-Rhamnofuranose + NAD+ <=> L-Rhamnono-1,4-lactone + NADH + H+ (R03942, EC 1.1.1.173). Catalysed by L-rhamnose 1-dehydrogenase: FAZ97_21155.
  L-Rhamnonate => 2-Dehydro-3-deoxy-L-rhamnonate. L-Rhamnonate <=> 2-Dehydro-3-deoxy-L-rhamnonate + H2O (R03774, EC 4.2.1.90). Catalysed by L-rhamnonate dehydratase: rhmD (FAZ97_21160).
  2-Dehydro-3-deoxy-L-rhamnonate => 2,4-Diketo-3-deoxy-L-fuconate. 2-Dehydro-3-deoxy-L-rhamnonate + NAD+ <=> 2,4-Diketo-3-deoxy-L-fuconate + NADH + H+ (R11339, EC 1.1.1.401). Catalysed by 2-dehydro-3-deoxy-L-rhamnonate dehydrogenase (NAD+): FAZ97_21170, FAZ97_29965.
  L-Sorbose => D-Sorbitol. D-Sorbitol + FAD <=> FADH2 + L-Sorbose (R02925, EC 1.1.99.21). Catalysed by D-sorbitol/glycerol dehydrogenase (acceptor) large subunit: FAZ97_11465.
  alpha-D-Glucose <=> D-Fructose (R00878, EC 5.3.1.5). Catalysed by xylose isomerase: xylA (FAZ97_05290).
  L-Fuculose 1-phosphate => (S)-Lactaldehyde + Glycerone phosphate. L-Fuculose 1-phosphate <=> Glycerone phosphate + (S)-Lactaldehyde (R02262, EC 4.1.2.17). Catalysed by L-fuculose-phosphate aldolase: FAZ97_19690.
  L-Fucose => L-Fucono-1,5-lactone. L-Fucose + NAD+ <=> L-Fucono-1,5-lactone + NADH + H+ (R08926, EC 1.1.1.122). Catalysed by D-threo-aldose 1-dehydrogenase: FAZ97_22545, FAZ97_29940.
  L-Fucono-1,5-lactone => L-Fuconate. L-Fucono-1,5-lactone + H2O <=> L-Fuconate (R10689, EC 3.1.1.120). Catalysed by L-fucono-1,5-lactonase: FAZ97_22540.
  L-Fuconate => 2-Dehydro-3-deoxy-L-fuconate. L-Fuconate <=> 2-Dehydro-3-deoxy-L-fuconate + H2O (R03688, EC 4.2.1.68). Catalysed by L-fuconate dehydratase: FAZ97_19065.
  2-Dehydro-3-deoxy-L-fuconate => 2,4-Diketo-3-deoxy-L-fuconate. 2-Dehydro-3-deoxy-L-fuconate + NAD+ <=> 2,4-Diketo-3-deoxy-L-fuconate + NADH + H+ (R10690, EC 1.1.1.434). Catalysed by 2-dehydro-3-deoxy-L-fuconate 4-dehydrogenase: FAZ97_22535.
  L-Rhamnose => L-Rhamnono-1,4-lactone. L-Rhamnose + NADP+ <=> L-Rhamnono-1,4-lactone + NADPH + H+ (R10788, EC 1.1.1.377, 1.1.1.378). Catalysed by L-rhamnose 1-dehydrogenase: FAZ97_21155.
  L-Rhamnose => L-Rhamnono-1,4-lactone. L-Rhamnose + NAD+ <=> L-Rhamnono-1,4-lactone + NADH + H+ (R10995, EC 1.1.1.378). Catalysed by L-rhamnose 1-dehydrogenase: FAZ97_21155.
  Mannitol <=> D-Fructose. Mannitol + NAD+ <=> D-Fructose + NADH + H+ (R00868, EC 1.1.1.11). Catalysed by D-arabinitol 4-dehydrogenase: FAZ97_11425.

Compounds on the reference map, across all species
D-Fructose 6-phosphate; D-Fructose; GDP-mannose; Glycerone phosphate; D-Glyceraldehyde 3-phosphate; D-Mannose; (S)-Lactate; L-Sorbose; alpha-D-Glucose; D-Mannose 6-phosphate; GDP-L-fucose; D-Fructose 1,6-bisphosphate; Mannitol; (S)-Lactaldehyde; Mannan; L-Rhamnose; D-Glyceraldehyde; D-Mannose 1-phosphate; D-Mannitol 1-phosphate; beta-D-Fructose 2,6-bisphosphate; D-Sorbitol; L-Rhamnulose; GDP-D-mannuronate; L-Fucose; D-Fructose 1-phosphate; Sorbitol 6-phosphate; L-Fuculose 1-phosphate; L-Rhamnulose 1-phosphate; GDP-4-dehydro-6-deoxy-D-mannose; Fructan; D-Allose; L-Fuconate; L-Fuculose; (Alginate)n; L-Rhamnonate; L-Rhamnofuranose; 1,4-beta-D-Mannan; Sorbose 1-phosphate; D-Allose 6-phosphate; GDP-6-deoxy-D-talose; L-Fucose 1-phosphate; L-Rhamnono-1,4-lactone; GDP-6-deoxy-D-mannose; beta-D-Fructose 2-phosphate; 2-Dehydro-3-deoxy-L-fuconate; 2-Dehydro-3-deoxy-L-rhamnonate; (beta-D-Mannuronate)n; Oligouronide with 4-deoxy-alpha-L-erythro-hex-4-enopyranuronosyl group; ADP-mannose; 2-(alpha-D-Mannosyl)-3-phosphoglycerate; 2-O-(alpha-D-Mannosyl)-D-glycerate; L-Fucono-1,5-lactone; D-Allulose 6-phosphate; 2,4-Diketo-3-deoxy-L-fuconate; beta-L-Fucopyranose

Modules complete in this genome
  GDP-L-Fuc biosynthesis, GDP-Man => GDP-L-Fuc (M01016)
  GDP-Man biosynthesis, Fru-6P => GDP-Man (M01000)
  GDP-6-deoxy-Tal biosynthesis, GDP-Man => GDP-6-deoxy-Tal (M01019)

Related pathways
  Glycolysis / Gluconeogenesis; Galactose metabolism; Ascorbate and aldarate metabolism; Amino sugar and nucleotide sugar metabolism; Pyruvate metabolism
